# Solute transport > primary active transport > P-type ATPase superfamily > P4 family > phospholipid flippase complex > regulatory component ALIS

Organism: Brassica rapa
Source: MapMan bin assignment (PLAZA 5.0)

Genes assigned to this bin (8):
- BraA05t22476Z
- BraA07t30054Z
- BraA08t32058Z
- BraA09t37816Z
- BraA08t32057Z
- BraA09t41464Z
- BraA03t12933Z
- BraA07t30358Z

Identifier: 24.1.2.4.1.2
Parent bin: Solute transport > primary active transport > P-type ATPase superfamily > P4 family > phospholipid flippase complex
